A KEGG organism pathway
Organism: Candidatus Ruthia magnifica (Calyptogena magnifica) (Prokaryotes > Bacteria > other Gammaproteobacteria > Ruthturnera)
Projected from a reference pathway through KEGG orthologs, so not all of it need apply to this organism.

Reaction sequence 1 (genes listed for only part of it):
Step 1: L-Aspartate => 4-Phospho-L-aspartate. ATP + L-Aspartate <=> ADP + 4-Phospho-L-aspartate (R00480, EC 2.7.2.4). Catalysed by aspartate kinase: Rmag_0585.
Step 2: 4-Phospho-L-aspartate => L-Aspartate 4-semialdehyde. L-Aspartate 4-semialdehyde + Orthophosphate + NADP+ <=> 4-Phospho-L-aspartate + NADPH + H+ (R02291, EC 1.2.1.11). Catalysed by aspartate-semialdehyde dehydrogenase: Rmag_0951.
Step 3: L-Aspartate 4-semialdehyde <=> L-Homoserine. L-Homoserine + NAD+ <=> L-Aspartate 4-semialdehyde + NADH + H+ (R01773, EC 1.1.1.3). Catalysed by homoserine dehydrogenase: Rmag_0769. Alternatively: L-Homoserine + NADP+ <=> L-Aspartate 4-semialdehyde + NADPH + H+ (R01775, EC 1.1.1.3). Catalysed by homoserine dehydrogenase: Rmag_0769.
Step 4: L-Homoserine <=> O-Succinyl-L-homoserine. Succinyl-CoA + L-Homoserine <=> CoA + O-Succinyl-L-homoserine (R01777, EC 2.3.1.46). Catalysed by homoserine O-succinyltransferase/O-acetyltransferase: Rmag_0018.
Step 5: O-Succinyl-L-homoserine => L-Cystathionine. Reaction R03260. No gene is listed for this step.
Step 6: From the product of step 3: L-Homoserine => O-Phospho-L-homoserine. Reaction R01771. No gene is listed for this step.
Step 7: O-Phospho-L-homoserine => L-Cystathionine. Reaction R13363. No gene is listed for this step.
Step 8: L-Cystathionine => L-Homocysteine. Reaction R01286. No gene is listed for this step.
Step 9: L-Homocysteine => L-Methionine. 5-Methyltetrahydropteroyltri-L-glutamate + L-Homocysteine <=> Tetrahydropteroyltri-L-glutamate + L-Methionine (R04405, EC 2.1.1.14). Catalysed by 5-methyltetrahydropteroyltriglutamate--homocysteine methyltransferase: Rmag_0985.

Reaction sequence 2 (genes listed for only part of it):
Step 1: L-Methionine => S-Adenosyl-L-methionine. Orthophosphate + Diphosphate + S-Adenosyl-L-methionine <=> ATP + L-Methionine + H2O (R00177, EC 2.5.1.6). Catalysed by S-adenosylmethionine synthetase: Rmag_0738.
Step 2: S-Adenosyl-L-methionine => S-Adenosyl-L-homocysteine. Reaction R04858. No gene is listed for this step.
Step 3: S-Adenosyl-L-homocysteine => L-Homocysteine. S-Adenosyl-L-homocysteine + H2O <=> Adenosine + L-Homocysteine (R00192, EC 3.13.2.1). Catalysed by adenosylhomocysteinase: Rmag_0739.
Step 4: L-Serine + L-Homocysteine => L-Cystathionine. Reaction R01290. No gene is listed for this step.

Further reactions:
  L-Serine <=> O-Acetyl-L-serine. L-Serine + Acetyl-CoA <=> O-Acetyl-L-serine + CoA (R00586, EC 2.3.1.30). Catalysed by serine O-acetyltransferase: Rmag_0579.
  L-Homoserine => O-Acetyl-L-homoserine. Acetyl-CoA + L-Homoserine <=> CoA + O-Acetyl-L-homoserine (R01776, EC 2.3.1.31). Catalysed by homoserine O-succinyltransferase/O-acetyltransferase: Rmag_0018.
  2-Oxobutanoate <=> (S)-2-Aminobutanoate. (S)-2-Aminobutanoate + 2-Oxoglutarate <=> 2-Oxobutanoate + L-Glutamate (R10991, EC 2.6.1.42). Catalysed by branched-chain amino acid aminotransferase: Rmag_0584.
  (S)-2-Aminobutanoate => gamma-L-Glutamyl-L-2-aminobutyrate. ATP + L-Glutamate + (S)-2-Aminobutanoate <=> ADP + Orthophosphate + gamma-L-Glutamyl-L-2-aminobutyrate (R10993, EC 6.3.2.2). Catalysed by glutamate---cysteine ligase: Rmag_1015.
  O-Succinyl-L-homoserine => L-Homocysteine. O-Succinyl-L-homoserine + Hydrogen sulfide <=> L-Homocysteine + Succinate (R01288, EC 2.5.1.-). Catalysed by O-succinylhomoserine sulfhydrylase: Rmag_1002.
  3-Sulfino-L-alanine => 3-Sulfinylpyruvate. 3-Sulfino-L-alanine + 2-Oxoglutarate <=> 3-Sulfinylpyruvate + L-Glutamate (R02619, EC 2.6.1.1). Catalysed by aspartate aminotransferase: Rmag_0425.
  L-Cysteine <=> Mercaptopyruvate. L-Cysteine + 2-Oxoglutarate <=> Mercaptopyruvate + Glutamate (R00896, EC 2.6.1.1). Catalysed by aspartate aminotransferase: Rmag_0425.
  L-Cysteate <=> 3-Sulfopyruvate. L-Cysteate + 2-Oxoglutarate <=> 3-Sulfopyruvate + L-Glutamate (R02433, EC 2.6.1.1). Catalysed by aspartate aminotransferase: Rmag_0425.
  O-Phospho-L-serine <=> 3-Phosphonooxypyruvate. O-Phospho-L-serine + 2-Oxoglutarate <=> 3-Phosphonooxypyruvate + L-Glutamate (R04173, EC 2.6.1.52). Catalysed by phosphoserine aminotransferase: Rmag_0628.
  3-Phosphonooxypyruvate <=> 3-Phospho-D-glycerate. 3-Phospho-D-glycerate + NAD+ <=> 3-Phosphonooxypyruvate + NADH + H+ (R01513, EC 1.1.1.95). Catalysed by D-3-phosphoglycerate dehydrogenase / 2-oxoglutarate reductase: Rmag_0627.
  O-Acetyl-L-serine => S-Sulfo-L-cysteine. O-Acetyl-L-serine + Thiosulfate <=> S-Sulfo-L-cysteine + Acetate (R03132, EC 2.5.1.144). Catalysed by S-sulfo-L-cysteine synthase (O-acetyl-L-serine-dependent): Rmag_0772.

This pathway is Cysteine and methionine metabolism - Candidatus Ruthia magnifica (Calyptogena magnifica).
KEGG pathway rma00270
Class: Metabolism > Amino acid metabolism

Cysteine and methionine are sulfur-containing amino acids. Cysteine is synthesized from serine through different pathways in different organism groups. In bacteria and plants, cysteine is converted from serine (via acetylserine) by transfer of hydrogen sulfide. In animals, methionine-derived homocysteine is used as sulfur source and its condensation product with serine (cystathionine) is converted to cysteine. Cysteine is metabolized to pyruvate in multiple routes. Methionine is an essential amino acid, which animals cannot synthesize. In bacteria and plants, methionine is synthesized from aspartate. S-Adenosylmethionine (SAM), synthesized from methionine and ATP, is a methyl group donor in many important transfer reactions including DNA methylation for regulation of gene expression. SAM may also be used to regenerate methionine in the methionine salvage pathway.
